# Solute transport > carrier-mediated transport > MFS superfamily > OCT family > nicotinate transporter (NiaP)

Organism: Zea mays
Source: MapMan bin assignment (PLAZA 5.0)

Genes assigned to this bin (6):
LOC100125647, LOC100193898, LOC100281528, LOC100285436, LOC100381982, LOC103647653

Identifier: 24.2.2.3.1
Parent bin: Solute transport > carrier-mediated transport > MFS superfamily > OCT family
